# Ether lipid metabolism - Hylobates moloch (silvery gibbon)
KEGG pathway hmh00565
Organism: Hylobates moloch (silvery gibbon) (Eukaryotes > Animals > Mammals > Primates)
Projected from a reference pathway through KEGG orthologs, so not all of it need apply to this organism.
Class: Metabolism > Lipid metabolism

Sulfoglycolipids biosynthesis, ceramide/1-alkyl-2-acylglycerol => sulfatide/seminolipid (module M00067, complete in this genome):
1. N-Acylsphingosine => Galactosylceramide. UDP-alpha-D-galactose + N-Acylsphingosine <=> UDP + Galactosylceramide (R01500, EC 2.4.1.47). Catalysed by ceramide galactosyltransferase: UGT8 (116463268).
2. Galactosylceramide => Sulfatide. 3'-Phosphoadenylyl sulfate + Galactosylceramide <=> Adenosine 3',5'-bisphosphate + Sulfatide (R04017, EC 2.8.2.11). Catalysed by galactosylceramide sulfotransferase: GAL3ST1 (116458325).
3. New starting compound: 1-Alkyl-2-acylglycerol => Galactosyl-1-alkyl-2-acylglycerol. 1-Alkyl-2-acylglycerol + UDP-alpha-D-galactose <=> Galactosyl-1-alkyl-2-acylglycerol + UDP (R10804, EC 2.4.1.47). Catalysed by ceramide galactosyltransferase: UGT8.
4. Galactosyl-1-alkyl-2-acylglycerol => Seminolipid. 3'-Phosphoadenylyl sulfate + Galactosyl-1-alkyl-2-acylglycerol <=> Adenosine 3',5'-bisphosphate + Seminolipid (R10805, EC 2.8.2.11). Catalysed by galactosylceramide sulfotransferase: GAL3ST1.

Further reactions:
  1-(1-Alkenyl)-sn-glycero-3-phosphocholine => sn-Glycero-3-phosphocholine. 1-(1-Alkenyl)-sn-glycero-3-phosphocholine + H2O <=> Aldehyde + sn-Glycero-3-phosphocholine (R02745, EC 3.3.2.2). Catalysed by alkenylglycerophosphocholine hydrolase: TMEM86A (116476443), TMEM86B (116479213).
  sn-Glycero-3-phosphoethanolamine => 1-(1-Alkenyl)-sn-glycero-3-phosphoethanolamine. 1-(1-Alkenyl)-sn-glycero-3-phosphoethanolamine + H2O <=> Aldehyde + sn-Glycero-3-phosphoethanolamine (R03415, EC 3.3.2.2). Catalysed by alkenylglycerophosphocholine hydrolase: TMEM86A, TMEM86B.
  1-(1-Alkenyl)-sn-glycero-3-phosphoethanolamine => O-1-Alk-1-enyl-2-acyl-sn-glycero-3-phosphoethanolamine. Acyl-CoA + 1-(1-Alkenyl)-sn-glycero-3-phosphoethanolamine <=> CoA + O-1-Alk-1-enyl-2-acyl-sn-glycero-3-phosphoethanolamine (R04413, EC 2.3.1.121). Catalysed by lysophospholipid acyltransferase: LPCAT4 (116482041).
  O-1-Alk-1-enyl-2-acyl-sn-glycero-3-phosphoethanolamine => 1-(1-Alkenyl)-sn-glycero-3-phosphoethanolamine. O-1-Alk-1-enyl-2-acyl-sn-glycero-3-phosphoethanolamine + H2O <=> 1-(1-Alkenyl)-sn-glycero-3-phosphoethanolamine + Carboxylate (R07379, EC 3.1.1.4). Catalysed by secretory phospholipase A2: PLA2G3 (116459014), 116459267, PLA2G12A (116462689), 116463683, 116463687, PLA2G1B (116479390), PLA2G2F (116812648), PLA2G2A (116813022), PLA2G5 (116813023), PLA2G2E (116813919), PLA2G2D (116813921), PLA2G2C (116813922); phospholipase B1, membrane-associated: PLB1 (116480510); cytosolic phospholipase A2: PLA2G4A (116457704), PLA2G4C (116478269), PLA2G4E (116481592), PLA2G4B (116482123), PLA2G4D (116482184), PLA2G4F (116482519); calcium-independent phospholipase A2: PLA2G6 (116459375); HRAS-like suppressor 3: PLAAT2 (116467885), PLAAT3 (116468919).
  1-(1-Alkenyl)-sn-glycero-3-phosphoethanolamine => 1-(1-Alkenyl)-sn-glycerol. 1-(1-Alkenyl)-sn-glycero-3-phosphoethanolamine + H2O <=> 1-(1-Alkenyl)-sn-glycerol + Ethanolamine phosphate (R07380, EC 3.1.4.-). Catalysed by ectonucleotide pyrophosphatase/phosphodiesterase family member 6: 116456743, ENPP6 (116466064).
  1-(1-Alkenyl)-sn-glycero-3-phosphoethanolamine => 1-(1-Alkenyl)-sn-glycero-3-phosphate. 1-(1-Alkenyl)-sn-glycero-3-phosphoethanolamine + H2O <=> 1-(1-Alkenyl)-sn-glycero-3-phosphate + Ethanolamine (R07388, EC 3.1.4.39). Catalysed by ectonucleotide pyrophosphatase/phosphodiesterase family member 2: ENPP2 (116813548); lysophospholipase D: GDPD3 (116470232), GDPD1 (116474414).
  O-1-Alk-1-enyl-2-acyl-sn-glycero-3-phosphoethanolamine <=> 1-Alkenyl-2-acylglycerol. O-1-Alk-1-enyl-2-acyl-sn-glycero-3-phosphoethanolamine + CMP <=> 1-Alkenyl-2-acylglycerol + CDP-ethanolamine (R07384, EC 2.7.8.1). Catalysed by ethanolaminephosphotransferase: SELENOI (116480444); choline/ethanolamine phosphotransferase: CEPT1 (116469622).
  O-1-Alk-1-enyl-2-acyl-sn-glycero-3-phosphoethanolamine => 2-Acyl-1-(1-alkenyl)-sn-glycero-3-phosphate. O-1-Alk-1-enyl-2-acyl-sn-glycero-3-phosphoethanolamine + H2O <=> 2-Acyl-1-(1-alkenyl)-sn-glycero-3-phosphate + Ethanolamine (R07385, EC 3.1.4.4). Catalysed by phospholipase D1/2: PLD2 (116459068); phospholipase D3/4: PLD3 (116480679), PLD4 (116484765).
  1-Alkyl-2-acetyl-sn-glycerol => 2-Acetyl-1-alkyl-sn-glycero-3-phosphocholine. CDP-choline + 1-Alkyl-2-acetyl-sn-glycerol <=> CMP + 2-Acetyl-1-alkyl-sn-glycero-3-phosphocholine (R04321, EC 2.7.8.2). Catalysed by diacylglycerol cholinephosphotransferase: CHPT1 (116478046); choline/ethanolamine phosphotransferase: CEPT1.
  2-Acetyl-1-alkyl-sn-glycero-3-phosphocholine => 1-Organyl-2-lyso-sn-glycero-3-phosphocholine. 2-Acetyl-1-alkyl-sn-glycero-3-phosphocholine + H2O <=> 1-Organyl-2-lyso-sn-glycero-3-phosphocholine + Acetate (R04452, EC 3.1.1.47). Catalysed by platelet-activating factor acetylhydrolase: PLA2G7 (116460491), PAFAH2 (116813103); platelet-activating factor acetylhydrolase IB subunit alpha: PAFAH1B1 (116459034); platelet-activating factor acetylhydrolase IB subunit beta/gamma: PAFAH1B2 (116476979), PAFAH1B3 (116480629), 116811236.
  1-Organyl-2-lyso-sn-glycero-3-phosphocholine => 2-Acetyl-1-alkyl-sn-glycero-3-phosphocholine. Acetyl-CoA + 1-Organyl-2-lyso-sn-glycero-3-phosphocholine <=> CoA + 2-Acetyl-1-alkyl-sn-glycero-3-phosphocholine (R03437, EC 2.3.1.67). Catalysed by lysophosphatidylcholine acyltransferase / lyso-PAF acetyltransferase: LPCAT1 (116456625), LPCAT2 (116471261); lysophospholipid acyltransferase: LPCAT4.
  1-Organyl-2-lyso-sn-glycero-3-phosphocholine => 1-Radyl-2-acyl-sn-glycero-3-phosphocholine. Acyl-CoA + 1-Organyl-2-lyso-sn-glycero-3-phosphocholine <=> CoA + 1-Radyl-2-acyl-sn-glycero-3-phosphocholine (R03438, EC 2.3.1.23). Catalysed by lysophosphatidylcholine acyltransferase / lyso-PAF acetyltransferase: LPCAT1, LPCAT2.
  1-Radyl-2-acyl-sn-glycero-3-phosphocholine => 1-Organyl-2-lyso-sn-glycero-3-phosphocholine. 1-Radyl-2-acyl-sn-glycero-3-phosphocholine + H2O <=> 1-Organyl-2-lyso-sn-glycero-3-phosphocholine + Carboxylate (R07387, EC 3.1.1.4). Catalysed by secretory phospholipase A2: PLA2G3, 116459267, PLA2G12A, 116463683, 116463687, PLA2G1B, PLA2G2F, PLA2G2A, PLA2G5, PLA2G2E, PLA2G2D, PLA2G2C; phospholipase B1, membrane-associated: PLB1; cytosolic phospholipase A2: PLA2G4A, PLA2G4C, PLA2G4E, PLA2G4B, PLA2G4D, PLA2G4F; calcium-independent phospholipase A2: PLA2G6; HRAS-like suppressor 3: PLAAT2, PLAAT3.
  2-Acyl-1-alkyl-sn-glycero-3-phosphate => 1-Alkyl-2-acylglycerol. 2-Acyl-1-alkyl-sn-glycero-3-phosphate + H2O <=> 1-Alkyl-2-acylglycerol + Orthophosphate (R04162, EC 3.1.3.4). Catalysed by phospholipid phosphatase: PLPP3 (116458113), PLPP1 (116462701).
  1-Alkyl-2-acylglycerol => 1-Alkyl-2-acylglycerophosphoethanolamine. CDP-ethanolamine + 1-Alkyl-2-acylglycerol <=> CMP + 1-Alkyl-2-acylglycerophosphoethanolamine (R06364, EC 2.7.8.1). Catalysed by ethanolaminephosphotransferase: SELENOI; choline/ethanolamine phosphotransferase: CEPT1.
  1-Alkyl-2-acylglycerophosphoethanolamine => O-1-Alk-1-enyl-2-acyl-sn-glycero-3-phosphoethanolamine. 1-Alkyl-2-acylglycerophosphoethanolamine + 2 Ferrocytochrome b5 + Oxygen + 2 H+ <=> O-1-Alk-1-enyl-2-acyl-sn-glycero-3-phosphoethanolamine + 2 Ferricytochrome b5 + 2 H2O (R04571, EC 1.14.19.77). Catalysed by plasmanylethanolamine desaturase: PEDS1 (116461372).
  1-Alkyl-2-acylglycerol => 1-Radyl-2-acyl-sn-glycero-3-phosphocholine. 1-Alkyl-2-acylglycerol + CDP-choline <=> 1-Radyl-2-acyl-sn-glycero-3-phosphocholine + CMP (R07389, EC 2.7.8.2). Catalysed by diacylglycerol cholinephosphotransferase: CHPT1; choline/ethanolamine phosphotransferase: CEPT1.
  Acylglycerone phosphate => O-Alkylglycerone phosphate. Acylglycerone phosphate + Long-chain alcohol <=> O-Alkylglycerone phosphate + Long-chain acid anion (R04311, EC 2.5.1.26). Catalysed by alkyldihydroxyacetonephosphate synthase: AGPS (116810620).

Modules complete in this genome:
  Sulfoglycolipids biosynthesis, ceramide/1-alkyl-2-acylglycerol => sulfatide/seminolipid (M00067)
